DNA replication - Infirmifilum uzonense
KEGG pathway thf03030
Organism: Infirmifilum uzonense (Prokaryotes > Archaea > Thermoproteota > Infirmifilum)
Projected from a reference pathway through KEGG orthologs, so not all of it need apply to this organism.
Class: Genetic Information Processing > Replication and repair

Genes
* MA03_07785: DNA primase [K02316; EC 2.7.7.101]
* MA03_05465: hypothetical protein [K03470; EC 3.1.26.4]
* MA03_00025: DNA polymerase I [K02319; EC 2.7.7.7]
* MA03_02115: hypothetical protein [K02319; EC 2.7.7.7]
* MA03_07995: DNA polymerase [K02319; EC 2.7.7.7]
* MA03_07765: Minichromosome maintenance protein MCM [K10726; EC 5.6.2.3]
* MA03_05850: hypothetical protein [K18882]
* MA03_05855: DNA polymerase [K04802]
* rfc (MA03_00190): replication factor C small subunit [K04801]
* MA03_00195: hypothetical protein [K04800]
* MA03_07845: hypothetical protein [K04799; EC 3.1.-.-]
* MA03_05800: ATP-dependent DNA ligase [K10747; EC 6.5.1.1, 6.5.1.6, 6.5.1.7]
